Organism: Desulfurobacterium indicum. Proteins placed by automatic annotation (unreviewed entries).

Member: preQ1 synthase (EC 1.7.1.13). Genes: queF (BLW93_02925, A0A1R1MMD9)
  7-aminomethyl-7-carbaguanine + 2 NADP(+) = 7-cyano-7-carbaguanine + 2 NADPH + 3 H(+) [RHEA:13409]
Member: tRNA-guanosine(34) preQ1 transglycosylase (EC 2.4.2.29). Genes: tgt (BLW93_02590, A0A1R1MM95)
  7-aminomethyl-7-carbaguanine + guanosine(34) in tRNA = 7-aminomethyl-7-carbaguanosine(34) in tRNA + guanine [RHEA:24104]
Member: S-adenosylmethionine:tRNA ribosyltransferase-isomerase (EC 2.4.99.17). Genes: queA (BLW93_08085, A0A1R1MJF0)
  7-aminomethyl-7-carbaguanosine(34) in tRNA + S-adenosyl-L-methionine = epoxyqueuosine(34) in tRNA + adenine + L-methionine + 2 H(+) [RHEA:32155]
Member: epoxyqueuosine reductase (EC 1.17.99.6). Genes: queH (BLW93_07785, A0A1R1MJI1)
  epoxyqueuosine(34) in tRNA + AH2 = queuosine(34) in tRNA + A + H2O [RHEA:32159]

Pathway: tRNA-queuosine biosynthesis (trna modification) in Desulfurobacterium indicum.
